Pathway: Folate biosynthesis - Thalassospira xiamenensis
KEGG pathway txi00790
Organism: Thalassospira xiamenensis (Prokaryotes > Bacteria > Alphaproteobacteria > Thalassospira)
Derived from the reference map by orthology, which does not show that the pathway is active here.
Class: Metabolism > Metabolism of cofactors and vitamins

Tetrahydrofolate biosynthesis, GTP => THF (module M00126, complete in this genome):
Step 1: GTP => Formamidopyrimidine nucleoside triphosphate. GTP + H2O <=> Formamidopyrimidine nucleoside triphosphate (R00428, EC 3.5.4.16). Catalysed by GTP cyclohydrolase IA: TH3_00715.
Step 2: Formamidopyrimidine nucleoside triphosphate => 2,5-Diaminopyrimidine nucleoside triphosphate. Formamidopyrimidine nucleoside triphosphate + H2O <=> 2,5-Diaminopyrimidine nucleoside triphosphate + Formate (R05046, EC 3.5.4.16). Catalysed by GTP cyclohydrolase IA: TH3_00715.
Step 3: 2,5-Diaminopyrimidine nucleoside triphosphate <=> 2,5-Diamino-6-(5'-triphosphoryl-3',4'-trihydroxy-2'-oxopentyl)-amino-4-oxopyrimidine (R05048, EC 3.5.4.16). Catalysed by GTP cyclohydrolase IA: TH3_00715.
Step 4: 2,5-Diamino-6-(5'-triphosphoryl-3',4'-trihydroxy-2'-oxopentyl)-amino-4-oxopyrimidine => 7,8-Dihydroneopterin 3'-triphosphate. 7,8-Dihydroneopterin 3'-triphosphate + H2O <=> 2,5-Diamino-6-(5'-triphosphoryl-3',4'-trihydroxy-2'-oxopentyl)-amino-4-oxopyrimidine (R04639, EC 3.5.4.16). Catalysed by GTP cyclohydrolase IA: TH3_00715.
Step 5: 7,8-Dihydroneopterin 3'-triphosphate => Dihydroneopterin phosphate. Reaction R04638. No gene is listed for this step.
Step 6: Dihydroneopterin phosphate => 7,8-Dihydroneopterin. Reaction R04621. No gene is listed for this step.
- Alternative to steps 5-6: 7,8-Dihydroneopterin 3'-triphosphate => 7,8-Dihydroneopterin. 7,8-Dihydroneopterin 3'-triphosphate + 3 H2O <=> 7,8-Dihydroneopterin + 3 Orthophosphate (R04620, EC 3.1.3.1). Catalysed by alkaline phosphatase: TH3_14820; alkaline phosphatase D: TH3_04200, TH3_11930.
Step 7: 7,8-Dihydroneopterin => 6-(Hydroxymethyl)-7,8-dihydropterin. 7,8-Dihydroneopterin <=> Glycolaldehyde + 6-(Hydroxymethyl)-7,8-dihydropterin (R03504, EC 4.1.2.25). Catalysed by 7,8-dihydroneopterin aldolase/epimerase/oxygenase: TH3_17820.
Step 8: 6-(Hydroxymethyl)-7,8-dihydropterin => 6-Hydroxymethyl-7,8-dihydropterin diphosphate. ATP + 6-(Hydroxymethyl)-7,8-dihydropterin <=> AMP + 6-Hydroxymethyl-7,8-dihydropterin diphosphate (R03503, EC 2.7.6.3). Catalysed by 2-amino-4-hydroxy-6-hydroxymethyldihydropteridine diphosphokinase: TH3_10230.
Step 9: From the product of step 7: 6-(Hydroxymethyl)-7,8-dihydropterin => Dihydropteroate. 6-(Hydroxymethyl)-7,8-dihydropterin + 4-Aminobenzoate <=> Dihydropteroate + H2O (R03066, EC 2.5.1.15). Catalysed by dihydropteroate synthase: TH3_07190.
Step 10: From the product of step 8: 6-Hydroxymethyl-7,8-dihydropterin diphosphate => Dihydropteroate. 6-Hydroxymethyl-7,8-dihydropterin diphosphate + 4-Aminobenzoate <=> Diphosphate + Dihydropteroate (R03067, EC 2.5.1.15). Catalysed by dihydropteroate synthase: TH3_07190.
Step 11: Dihydropteroate => Dihydrofolate. ATP + Dihydropteroate + L-Glutamate <=> ADP + Orthophosphate + Dihydrofolate (R02237, EC 6.3.2.12, 6.3.2.17). Catalysed by dihydrofolate synthase / folylpolyglutamate synthase: TH3_19605.
Step 12: Dihydrofolate <=> Tetrahydrofolate. Tetrahydrofolate + NAD+ <=> Dihydrofolate + NADH + H+ (R00936, EC 1.5.1.3). Catalysed by dihydrofolate reductase: TH3_05280. Alternatively: Tetrahydrofolate + NADP+ <=> Dihydrofolate + NADPH + H+ (R00939, EC 1.5.1.3). Catalysed by dihydrofolate reductase: TH3_05280.

PreQ1 biosynthesis, GTP => 7-Aminomethyl-7-deazaguanine (module M00988, complete in this genome):
Step 1: GTP => Formamidopyrimidine nucleoside triphosphate. Reaction R00428 (TH3_00715), as in step 1 of module M00126.
Step 2: Formamidopyrimidine nucleoside triphosphate => 2,5-Diaminopyrimidine nucleoside triphosphate. Reaction R05046 (TH3_00715), as in step 2 of module M00126.
Step 3: 2,5-Diaminopyrimidine nucleoside triphosphate => 2,5-Diamino-6-(5'-triphosphoryl-3',4'-trihydroxy-2'-oxopentyl)-amino-4-oxopyrimidine. Reaction R05048 (TH3_00715), as in step 3 of module M00126.
Step 4: 2,5-Diamino-6-(5'-triphosphoryl-3',4'-trihydroxy-2'-oxopentyl)-amino-4-oxopyrimidine => 7,8-Dihydroneopterin 3'-triphosphate. Reaction R04639 (TH3_00715), as in step 4 of module M00126.
Step 5: 7,8-Dihydroneopterin 3'-triphosphate => 6-Carboxy-5,6,7,8-tetrahydropterin. 7,8-Dihydroneopterin 3'-triphosphate + H2O <=> 6-Carboxy-5,6,7,8-tetrahydropterin + Acetaldehyde + Triphosphate (R09959, EC 4.1.2.50). Catalysed by 6-pyruvoyltetrahydropterin/6-carboxytetrahydropterin synthase: TH3_04335.
Step 6: 6-Carboxy-5,6,7,8-tetrahydropterin => 7-Carboxy-7-carbaguanine. 6-Carboxy-5,6,7,8-tetrahydropterin <=> 7-Carboxy-7-carbaguanine + Ammonia (R10002, EC 4.3.99.3). Catalysed by 7-carboxy-7-deazaguanine synthase: TH3_04330.
Step 7: 7-Carboxy-7-carbaguanine => 7-Cyano-7-carbaguanine. 2 ATP + Ammonia + 7-Carboxy-7-carbaguanine <=> 2 AMP + 2 Diphosphate + 7-Cyano-7-carbaguanine (R09978, EC 6.3.4.20). Catalysed by 7-cyano-7-deazaguanine synthase: TH3_04340.
Step 8: 7-Cyano-7-carbaguanine => 7-Aminomethyl-7-carbaguanine. 7-Aminomethyl-7-carbaguanine + 2 NADP+ <=> 7-Cyano-7-carbaguanine + 2 NADPH + 2 H+ (R07605, EC 1.7.1.13). Catalysed by 7-cyano-7-deazaguanine reductase: TH3_15470.

Molybdenum cofactor biosynthesis, GTP => molybdenum cofactor (module M00880, complete in this genome):
Step 1: GTP => (8S)-3',8-Cyclo-7,8-dihydroguanosine 5'-triphosphate. GTP + S-Adenosyl-L-methionine + Reduced acceptor <=> (8S)-3',8-Cyclo-7,8-dihydroguanosine 5'-triphosphate + 5'-Deoxyadenosine + L-Methionine + Acceptor (R09394, EC 4.1.99.22). Catalysed by GTP 3',8-cyclase: TH3_03600.
Step 2: (8S)-3',8-Cyclo-7,8-dihydroguanosine 5'-triphosphate => Precursor Z. (8S)-3',8-Cyclo-7,8-dihydroguanosine 5'-triphosphate + H2O <=> Precursor Z + Diphosphate (R11372, EC 4.6.1.17). Catalysed by cyclic pyranopterin monophosphate synthase: TH3_10410.
Step 3: Precursor Z => Molybdopterin. Precursor Z + 2 Thiocarboxy-[sulfur-carrier protein] <=> Molybdopterin + 2 Sulfur-carrier protein (R09395, EC 2.8.1.12). Catalysed by molybdopterin synthase catalytic subunit: TH3_17800.
Step 4: Molybdopterin => Adenylated molybdopterin. ATP + Molybdopterin <=> Diphosphate + Adenylated molybdopterin (R09726, EC 2.7.7.75). Catalysed by molybdopterin adenylyltransferase: TH3_09240.
Step 5: Adenylated molybdopterin => Molybdoenzyme molybdenum cofactor. Adenylated molybdopterin + Molybdate <=> Molybdoenzyme molybdenum cofactor + AMP + H2O (R09735, EC 2.10.1.1). Catalysed by molybdopterin molybdotransferase: TH3_08790.

Further reactions:
- GTP => 2,5-Diamino-6-(5-phospho-D-ribosylamino)pyrimidin-4(3H)-one. GTP + 4 H2O <=> Formate + 2,5-Diamino-6-(5-phospho-D-ribosylamino)pyrimidin-4(3H)-one + 2 Orthophosphate (R00425, EC 3.5.4.25). Catalysed by GTP cyclohydrolase II: TH3_19885; 3,4-dihydroxy 2-butanone 4-phosphate synthase / GTP cyclohydrolase II: TH3_10000.
- 7,8-Dihydroneopterin 3'-triphosphate => 6-Pyruvoyltetrahydropterin. 7,8-Dihydroneopterin 3'-triphosphate <=> 6-Pyruvoyltetrahydropterin + Triphosphate (R04286, EC 4.2.3.12). Catalysed by 6-pyruvoyltetrahydropterin/6-carboxytetrahydropterin synthase: TH3_04335.
- 7,8-Dihydroneopterin => 7,8-Dihydroxanthopterin. 7,8-Dihydroneopterin + Oxygen <=> 7,8-Dihydroxanthopterin + Formate + Glycolaldehyde (R11037, EC 1.13.11.81). Catalysed by 7,8-dihydroneopterin aldolase/epimerase/oxygenase: TH3_17820.
- 7,8-Dihydroneopterin <=> 7,8-Dihydromonapterin (R11073, EC 5.1.99.8). Catalysed by 7,8-dihydroneopterin aldolase/epimerase/oxygenase: TH3_17820.
- Dihydrofolate <=> Folate. Dihydrofolate + NAD+ <=> Folate + NADH + H+ (R02235, EC 1.5.1.3). Catalysed by dihydrofolate reductase: TH3_05280.
- Folate => Tetrahydrofolate. Tetrahydrofolate + 2 NAD+ <=> Folate + 2 NADH + 2 H+ (R00937, EC 1.5.1.3). Catalysed by dihydrofolate reductase: TH3_05280.
- Tetrahydrofolate <=> THF-L-glutamate. ATP + Tetrahydrofolate + L-Glutamate <=> ADP + Orthophosphate + THF-L-glutamate (R00942, EC 6.3.2.17). Catalysed by dihydrofolate synthase / folylpolyglutamate synthase: TH3_19605.
- Folate => Tetrahydrofolate. Tetrahydrofolate + 2 NADP+ <=> Folate + 2 NADPH + 2 H+ (R00940, EC 1.5.1.3). Catalysed by dihydrofolate reductase: TH3_05280.
- Dihydrofolate <=> Folate. Dihydrofolate + NADP+ <=> Folate + NADPH + H+ (R02236, EC 1.5.1.3). Catalysed by dihydrofolate reductase: TH3_05280.
- Tetrahydrobiopterin => 4a-Hydroxytetrahydrobiopterin. L-Phenylalanine + Tetrahydrobiopterin + Oxygen <=> L-Tyrosine + 4a-Hydroxytetrahydrobiopterin (R07211, EC 1.14.16.1). Catalysed by phenylalanine-4-hydroxylase: TH3_18080.
- 4a-Hydroxytetrahydrobiopterin => Dihydrobiopterin. 4a-Hydroxytetrahydrobiopterin <=> Dihydrobiopterin + H2O (R04734, EC 4.2.1.96). Catalysed by 4a-hydroxytetrahydrobiopterin dehydratase: phhB (TH3_18640).
- 7,8-Dihydrobiopterin => Tetrahydrobiopterin. Tetrahydrobiopterin + NADP+ <=> 7,8-Dihydrobiopterin + NADPH + H+ (R11765, EC 1.5.1.3). Catalysed by dihydrofolate reductase: TH3_05280.
- Molybdoenzyme molybdenum cofactor => Guanylyl molybdenum cofactor. Molybdoenzyme molybdenum cofactor + GTP <=> Guanylyl molybdenum cofactor + Diphosphate (R11581, EC 2.7.7.77). Catalysed by molybdenum cofactor guanylyltransferase: TH3_13395.
- Molybdoenzyme molybdenum cofactor => Cytidylyl molybdenum cofactor. Molybdoenzyme molybdenum cofactor + CTP <=> Cytidylyl molybdenum cofactor + Diphosphate (R11582, EC 2.7.7.76). Catalysed by molybdenum cofactor cytidylyltransferase: TH3_02380.
- Chorismate => 4-Amino-4-deoxychorismate. Chorismate + L-Glutamine <=> 4-Amino-4-deoxychorismate + L-Glutamate (R01716, EC 2.6.1.85). Catalysed by para-aminobenzoate synthetase component II: TH3_09430; para-aminobenzoate synthetase component I: TH3_09425.
- THF-polyglutamate <=> THF-polyglutamate. ATP + THF-polyglutamate(n) + L-Glutamate <=> ADP + Orthophosphate + THF-polyglutamate(n+1) (R04241, EC 6.3.2.17). Catalysed by dihydrofolate synthase / folylpolyglutamate synthase: TH3_19605.

Modules complete in this genome:
- Tetrahydrofolate biosynthesis, GTP => THF (M00126)
- Molybdenum cofactor biosynthesis, GTP => molybdenum cofactor (M00880)
- PreQ1 biosynthesis, GTP => 7-Aminomethyl-7-deazaguanine (M00988)
